MapMan bin: RNA processing > organelle machinery > RNA modification > C-to-U RNA editing > PPR-type RNA editing factor activities > RNA editing factor (OTP82)
Species: Arabidopsis thaliana
Database: MapMan bin assignment (MapMan store resource 532)
Identifier: 16.6.2.2.4.52
Parent bin: RNA processing > organelle machinery > RNA modification > C-to-U RNA editing > PPR-type RNA editing factor activities

Genes assigned to this bin (1):
- OTP82 (Tetratricopeptide repeat (TPR)-like superfamily protein)
